Organism: Daedalea quercina L-15889. Proteins placed by automatic annotation (unreviewed entries).

Sub-pathway: UDP-alpha-D-glucuronate from UDP-alpha-D-glucose
Step 1 of 1: UDP-glucose 6-dehydrogenase (EC 1.1.1.22). Genes: DAEQUDRAFT_770783 (A0A165KKD4)
  UDP-alpha-D-glucose + 2 NAD(+) + H2O = UDP-alpha-D-glucuronate + 2 NADH + 3 H(+) [RHEA:23596]

Pathway: UDP-alpha-D-glucuronate biosynthesis (nucleotide-sugar biosynthesis) in Daedalea quercina L-15889.
